A KEGG organism pathway
Organism: Pseudomonas benzopyrenica (Prokaryotes > Bacteria > other Gammaproteobacteria > Pseudomonas)
Derived from the reference map by orthology, which does not show that the pathway is active here.
Only part of this genome's gene assignments is listed here.

Reactions:
  L-Glutamate => 2-Oxoglutarate. L-Glutamate + NAD+ + H2O <=> 2-Oxoglutarate + Ammonia + NADH + H+ (R00243, EC 1.4.1.2). Catalysed by glutamate dehydrogenase: V6W80_06800.
  Taurine => Aminoacetaldehyde + Sulfite. Taurine + 2-Oxoglutarate + Oxygen <=> Sulfite + Aminoacetaldehyde + Succinate + CO2 (R05320, EC 1.14.11.17). Catalysed by taurine dioxygenase: tauD (V6W80_10410).

This pathway is Taurine and hypotaurine metabolism - Pseudomonas benzopyrenica.
KEGG pathway pben00430
Class: Metabolism > Metabolism of other amino acids
